A KEGG organism pathway
Organism: Pseudomonas fragi (Prokaryotes > Bacteria > other Gammaproteobacteria > Pseudomonas)
Genes are placed on KEGG's reference pathway by orthology. The organism may not use every step.
Only part of this genome's gene assignments is listed here.

Genes:
* AV641_00505: exodeoxyribonuclease III [K01142; EC 3.1.11.2]
* AV641_16145: exonuclease III [K01142; EC 3.1.11.2]
* AV641_00055: 3-methyladenine DNA glycosylase [K01246; EC 3.2.2.20]
* AV641_01645: aromatic ring-opening dioxygenase LigA [K01972; EC 6.5.1.2]
* AV641_08350: DNA ligase (NAD(+)) LigA [K01972; EC 6.5.1.2]
* AV641_00755: DNA polymerase I [K02335; EC 2.7.7.7]
* AV641_21680: A/G-specific adenine glycosylase [K03575; EC 3.2.2.31]
* AV641_17675: uracil-DNA glycosylase [K03648; EC 3.2.2.27]
* AV641_02930: 3-methyladenine DNA glycosylase [K03652; EC 3.2.2.21]
* AV641_18165: single-stranded-DNA-specific exonuclease RecJ [K07462; EC 3.1.-.-]
* AV641_05105: endonuclease III [K10773; EC 3.2.2.-, 4.2.99.18]
* AV641_03775: DNA methylase [K13529; EC 3.2.2.21]

Name of this pathway: Base excision repair - Pseudomonas fragi
KEGG pathway pfz03410
Class: Genetic Information Processing > Replication and repair
